External stimuli response > temperature > sensing and signalling
Erigeron canadensis, MapMan bin assignment (PLAZA 5.0)

Identifier: 26.4.1
Parent bin: External stimuli response > temperature
Child terms with annotated genes: External stimuli response > temperature > sensing and signalling > temperature sensor protein (CNGC2) (1); External stimuli response > temperature > sensing and signalling > temperature sensor protein (PHY-B) (2); External stimuli response > temperature > sensing and signalling > transcriptional coactivator (HEMERA) (1)

External stimuli response > temperature > sensing and signalling > temperature sensor protein (CNGC2) (1):
ECA240G2297

External stimuli response > temperature > sensing and signalling > temperature sensor protein (PHY-B) (2):
ECA233G1443 ECA248G1718

External stimuli response > temperature > sensing and signalling > transcriptional coactivator (HEMERA) (1):
- ECA247G3302
